# Streptomycin biosynthesis - Nocardioides coralli
KEGG pathway ncq00521
Organism: Nocardioides coralli (Prokaryotes > Bacteria > Actinomycetota > Nocardioides)
Projected from a reference pathway through KEGG orthologs, so not all of it need apply to this organism.
Class: Metabolism > Biosynthesis of other secondary metabolites

Streptomycin is an aminocyclitol-aminoglycoside antibiotic produced by Streptomyces griseus. Streptomycin consists of aminocyclitol (streptidine), 6-deoxyhexose (streptose), and N-methyl-L-glucosamine moieties, which are formed by independent biosynthetic pathways. All of the moieties are derived from D-glucose. The streptidine moiety is synthesized via myo-inositol, which is then oxidized at C-1 and transaminated to give scyllo-inosamine. After phosphorylation, the compound is transamidinated by arginine. The same procedure is repeated at the C-3 position. The streptose moiety is made from D-glucose via a dTDP-glucose pathway. The exact biosynthetic route for the N-methyl-L-glucosamine moiety is unknown, though the biosynthetic gene cluster have been proposed.

dTDP-L-Rha biosynthesis, Glc-1P => dTDP-L-Rha (module M00793, partly present):
Step 1: D-Glucose 1-phosphate => dTDP-glucose. dTTP + D-Glucose 1-phosphate <=> Diphosphate + dTDP-glucose (R02328, EC 2.7.7.24). Catalysed by glucose-1-phosphate thymidylyltransferase: rfbA (K6T13_15115).
Step 2: dTDP-glucose => dTDP-4-oxo-6-deoxy-D-glucose. dTDP-glucose <=> dTDP-4-oxo-6-deoxy-D-glucose + H2O (R06513, EC 4.2.1.46). Catalysed by dTDP-glucose 4,6-dehydratase: rfbB (K6T13_15120).
Step 3: dTDP-4-oxo-6-deoxy-D-glucose => dTDP-4-dehydro-beta-L-rhamnose. Reaction R06514. No gene is listed for this step.
Step 4: dTDP-4-dehydro-beta-L-rhamnose => dTDP-L-rhamnose. Reaction R02777. No gene is listed for this step.

Further reactions:
  D-Glucose 1-phosphate <=> D-Glucose 6-phosphate (R08639, EC 5.4.2.2). Catalysed by phosphoglucomutase: pgm (K6T13_16160).
  D-Glucose 6-phosphate <=> 1D-myo-Inositol 3-phosphate (R07324, EC 5.5.1.4). Catalysed by myo-inositol-1-phosphate synthase: K6T13_17215.
  1D-myo-Inositol 3-phosphate => myo-Inositol. 1D-myo-Inositol 3-phosphate + H2O <=> myo-Inositol + Orthophosphate (R01187, EC 3.1.3.25). Catalysed by myo-inositol-1(or 4)-monophosphatase: K6T13_10030.
  D-Glucose => D-Glucose 6-phosphate. ATP + D-Glucose <=> ADP + D-Glucose 6-phosphate (R00299, EC 2.7.1.2). Catalysed by glucokinase: K6T13_10905, K6T13_10910, K6T13_14130.
